Nitrogen metabolism in Quasibacillus thermotolerans SGZ 8
Subsystem of EMBL GEMs Quasibacillus thermotolerans SGZ 8, a genome-scale metabolic model of Quasibacillus thermotolerans SGZ 8. It holds 5 reactions and 1 gene.
The model file names no subsystems; reactions are grouped by the subsystem or pathway that their identifiers have in BiGG, VMH, KEGG or MetaCyc, so a group may be only a fragment of its pathway.

reaction | equation | compartment | EC | gene rule | PMID
Nitrate reductase (Ubiquinol-8) | Ubiquinol-8 [cytosol] + Nitrate [periplasm] → Ubiquinone-8 [cytosol] + H2O [periplasm] + Nitrite [periplasm] | several | - | - | -
Nitrite Reductase (Ubiquinole-8, periplasm) | 3 Ubiquinol-8 [cytosol] + 2 H+ [periplasm] + Nitrite [periplasm] → 3 Ubiquinone-8 [cytosol] + 2 H2O [periplasm] + Ammonium [periplasm] | several | - | - | -
Nitrite Reductase (Menaquinole-8, periplasm) | 3 Menaquinol 8 [cytosol] + 2 H+ [periplasm] + Nitrite [periplasm] → 3 Menaquinone 8 [cytosol] + 2 H2O [periplasm] + Ammonium [periplasm] | several | - | - | -
Nitric oxide dioxygenase | NADH + 2 Nitric oxide + 2 O2 → H+ + NAD+ + 2 Nitrate | cytosol | 1.14.12.17 | WP_039234889.1 | -
Nitric oxide dioxygenase | NADPH + 2 Nitric oxide + 2 O2 → H+ + NADP+ + 2 Nitrate | cytosol | 1.14.12.17 | WP_039234889.1 | -